EMBL GEMs Solitalea canadensis DSM 3403: Exchange and demand reactions
Organism: Solitalea canadensis DSM 3403
155 reactions.

Boundary reactions, extracellular space, both ways: D-Glucose; H2O; H+; 2-Oxobutanoate; 2-Phosphoglycolate; 3,4-Dihydroxybenzoate; L-Leucine; 3 Hydroxyphenylacetic acid; 3-Methylbutanoic acid; 4-Hydroxybenzaldehyde; 4-Hydroxy-benzyl alcohol; 4-Hydroxybenzoate; Chloride; 5-Dehydro-D-gluconate; 5-Methylthio-D-ribose; L-Arabinose; Acetaldehyde; Acetate; Choline; N-Acetylneuraminate; Phosphate; Adenosine; Ammonium; Adenine; L-Malate; D-Alanyl-D-alanine; L-Asparagine; L-Cysteine; L-Glutamine; L-Arginine; Allantoin; Cys-Gly; Maltose; Amylose (n=300 repeat units, alpha-1,4-glc); D Arabinose; Fe3+; L-Lysine; Ornithine; L-Aspartate; Arsenite; Arsenate; Potassium; L-Proline; Cellobiose; Methanol; Butanol; Butyrate (n-C4:0); Benzoate; Calcium; Choline sulfate; Citrate; Magnesium; Mn2+; Co2+; Zinc; Succinate; Formate; Oxalate; CO2; Cu2+; Cu+; O2; L-Glutamate; Cytidine; Deoxyadenosine; Deoxycytidine; Deoxyuridine; Phosphoethanolamine KDO(2)-lipid (A); D-Galacturonate; Ethanolamine; Ethanol; H2; Fe2+; D-Fructose; L-Fucose; Fumarate; Sn-Glycero-3-phosphoethanolamine; D-Galactose; Galactomannan(n=4 repeat units mannose, alpha-1,4 man); Galactomannan (n=600 repeat units mannose, alpha-1,4 man); Galactomannan(n=6 repeat units mannose, alpha-1,4 man); Galactitol; Reduced glutathione; D-Gluconate; D-Glucuronate; Beta-1,3/1,4-glucan (Barley, n=6, Glc beta1->3,4 Glc); Beta-1,3/1,4-glucan (Barley, n=4, Glc beta1->3,4 Glc); D-Glyceraldehyde; Glycogen (n=1500 repeat units) (glc alpha 1,4/6 glc); Glycerol; 4-Amino-4-deoxy-L-arabinose modified core oligosaccharide lipid A (G. metallireducens, variant 1); 4-Amino-4-deoxy-L-arabinose modified core oligosaccharide lipid A (G. metallireducens, variant 2); Oxidized glutathione; Hydrogen peroxide; Guanine; Hydrogen sulfide; Protoheme; 4-Hydroxyphenylacetate; Hypoxanthine; Isobutyrate; L-Idonate; L-Isoleucine; Myo-Inositol; KDO(2)-lipid IV(A); Lactose; Laminaribiose; Laminarin (n=30 repeat units, beta -1,3 glc); Maltoheptaose; Mannotetraose; Molybdate; Undecaprenyl diphosphate; Nitrogen; NMN; Nitrite; Nitrate; Nitric oxide; Uridine; (O16 antigen)x4 core oligosaccharide lipid A; Oxaloacetate; Orotate; Phthiocerol dimycocerosate A (Mtb); Propionate (n-C3:0); 1-Propanol; Putrescine; Pyridoxine; Pyruvate; Sulfate; L-Valine; Raffinose; Spermidine; Urea; Salmochelin-S4-Fe-III; Salmochelin-S4; Sulfite; Sulfur; Thymidine; Trimethylamine; Trimethylamine N-oxide; Toluene; Trehalose; Thiosulfate; Undecaprenyl phosphate; Xanthine; Xanthosine; Xylan (12 backbone units, 3 glcur side chain); Xylan (4 backbone units, 1 glcur side chain); Xylan (8 backbone units, 2 glcur side chain); Xylotriose; D-Xylose; Xylobiose.
Boundary reactions, cytosol, leaves the system: P-Cresol; 5'-deoxyribose; Lipoate (protein bound); Molybdate; Siroheme.